Thiamine diphosphate biosynthesis in Pseudomonas abyssi

Class: Cofactor biosynthesis. Proteins placed by automatic annotation (unreviewed entries).

Sub-pathway: 4-methyl-5-(2-phosphoethyl)-thiazole from 5-(2-hydroxyethyl)-4-methylthiazole
Step 1 of 1: hydroxyethylthiazole kinase (EC 2.7.1.50). Genes: thiM (CNQ84_14180, A0A2A3MF38), thiM (ASB58_14945, A0A395R0K1)
  5-(2-hydroxyethyl)-4-methylthiazole + ATP = 4-methyl-5-(2-phosphooxyethyl)-thiazole + ADP + H(+) [RHEA:24212]

Sub-pathway: thiamine phosphate from 4-amino-2-methyl-5-diphosphomethylpyrimidine and 4-methyl-5-(2-phosphoethyl)-thiazole
Step 1 of 1: thiamine phosphate synthase (EC 2.5.1.3). Genes: thiE (CNQ84_03310, A0A2A3MLX1)
  4-methyl-5-(2-phosphooxyethyl)-thiazole + 4-amino-2-methyl-5-(diphosphooxymethyl)pyrimidine + H(+) = thiamine phosphate + diphosphate [RHEA:22328]
  2-[(2R,5Z)-2-carboxy-4-methylthiazol-5(2H)-ylidene]ethyl phosphate + 4-amino-2-methyl-5-(diphosphooxymethyl)pyrimidine + 2 H(+) = thiamine phosphate + CO2 + diphosphate [RHEA:47844]
  2-(2-carboxy-4-methylthiazol-5-yl)ethyl phosphate + 4-amino-2-methyl-5-(diphosphooxymethyl)pyrimidine + 2 H(+) = thiamine phosphate + CO2 + diphosphate [RHEA:47848]
Step 1 of 1: thiamine phosphate synthase (EC 2.5.1.3). Genes: thiE (ASB58_02900, A0A395R960)
  2-[(2R,5Z)-2-carboxy-4-methylthiazol-5(2H)-ylidene]ethyl phosphate + 4-amino-2-methyl-5-(diphosphooxymethyl)pyrimidine + 2 H(+) = thiamine phosphate + CO2 + diphosphate [RHEA:47844]
  2-(2-carboxy-4-methylthiazol-5-yl)ethyl phosphate + 4-amino-2-methyl-5-(diphosphooxymethyl)pyrimidine + 2 H(+) = thiamine phosphate + CO2 + diphosphate [RHEA:47848]
  4-methyl-5-(2-phosphooxyethyl)-thiazole + 4-amino-2-methyl-5-(diphosphooxymethyl)pyrimidine + H(+) = thiamine phosphate + diphosphate [RHEA:22328]

Sub-pathway: thiamine diphosphate from thiamine phosphate
Step 1 of 1: thiamine-phosphate kinase (EC 2.7.4.16). Genes: thiL (CNQ84_18115, A0A2A3MD35), thiL (ASB58_18580, A0A395QXN2)
  thiamine phosphate + ATP = thiamine diphosphate + ADP [RHEA:15913]

Not placed at a step:
Member: tRNA uracil 4-sulfurtransferase (EC 2.8.1.4). Genes: thiI (CNQ84_15895, A0A2A3MEN5), thiI (ASB58_18025, A0A395QYZ6)
  [ThiI sulfur-carrier protein]-S-sulfanyl-L-cysteine + a uridine in tRNA + 2 reduced [2Fe-2S]-[ferredoxin] + ATP + H(+) = [ThiI sulfur-carrier protein]-L-cysteine + a 4-thiouridine in tRNA + 2 oxidized [2Fe-2S]-[ferredoxin] + AMP + diphosphate [RHEA:24176]
  [ThiS sulfur-carrier protein]-C-terminal Gly-Gly-AMP + S-sulfanyl-L-cysteinyl-[cysteine desulfurase] + AH2 = [ThiS sulfur-carrier protein]-C-terminal-Gly-aminoethanethioate + L-cysteinyl-[cysteine desulfurase] + A + AMP + 2 H(+) [RHEA:43340]
Member: phosphomethylpyrimidine synthase (EC 4.1.99.17). Genes: thiC (CNQ84_02810, A0A2A3MLN3), thiC (ASB58_02405, A0A395R8T2)
  5-amino-1-(5-phospho-beta-D-ribosyl)imidazole + S-adenosyl-L-methionine = 4-amino-2-methyl-5-(phosphooxymethyl)pyrimidine + CO + 5'-deoxyadenosine + formate + L-methionine + 3 H(+) [RHEA:24840]
Member: thiazole synthase (EC 2.8.1.10). Genes: thiG (CNQ84_19125, A0A2A3MCQ3), thiG (ASB58_17710, A0A395QYD4)
  [ThiS sulfur-carrier protein]-C-terminal-Gly-aminoethanethioate + 2-iminoacetate + 1-deoxy-D-xylulose 5-phosphate = [ThiS sulfur-carrier protein]-C-terminal Gly-Gly + 2-[(2R,5Z)-2-carboxy-4-methylthiazol-5(2H)-ylidene]ethyl phosphate + 2 H2O + H(+) [RHEA:26297]
Other members. Genes: thiO (CNQ84_02615, A0A2A3ML22), CNQ84_03315 (A0A2A3MMB2), ASB58_02210 (A0A395R7Y8), ASB58_02905 (A0A395RB16)
